EMBL GEMs Prevotella pallens ATCC 700821: Murein Recycling
Organism: Prevotella pallens ATCC 700821
15 reactions and 12 genes.
The model file names no subsystems; reactions are grouped by the subsystem or pathway that their identifiers have in BiGG, VMH, KEGG or MetaCyc, so a group may be only a fragment of its pathway.

1. D-alanine-D-alanine dipeptidase, EC 3.4.13.22
   D-Alanyl-D-alanine + H2O -> 2 D-Alanine  (cytosol)
   Genes: WP_006044017.1

2. D alanine D alanine dipeptidase, EC 3.4.13.22
   D-Alanyl-D-alanine + H2O -> 2 D-Alanine  (periplasm)

3. L-alanyl-gamma-L-glutamate peptidase, EC 3.4.13.18
   L-alanine-L-glutamate + H2O -> L-Alanine + L-Glutamate  (cytosol)
   Genes: WP_006044439.1 or WP_040595819.1

4. Murein D,D-endopeptidase (murein5px4p) (periplasm)
   H2O + Two disacharide linked murein units, pentapeptide crosslinked tetrapeptide (A2pm->D-ala) (middle of chain) -> Two linked disacharide pentapeptide and tetrapeptide murein units (uncrosslinked, middle of chain)  (periplasm)
   Genes: WP_006045424.1

5. Murein D,D-endopeptidase (murein4px4px4p) (periplasm)
   H2O + Three disacharide linked murein units (tetrapeptide crosslinked tetrapeptide (A2pm->D-ala) & tetrapeptide corsslinked tetrapeptide (A2pm->D-ala)) (middle of chain) -> Three disacharide linked murein units (tetrapeptide crosslinked tetrapeptide (A2pm->D-ala), one uncrosslinked tetrapaptide) (middle of chain)  (periplasm)
   Genes: WP_006045424.1

6. Murein lytic transglycosylase (murein4px4p4p) (periplasm)
   Three disacharide linked murein units (tetrapeptide crosslinked tetrapeptide (A2pm->D-ala), one uncrosslinked tetrapaptide) (middle of chain) -> N-Acetyl-D-glucosamine(anhydrous)N-Acetylmuramyl-tetrapeptide + Two disacharide linked murein units, tetrapeptide corsslinked tetrapeptide (A2pm->D-ala) (middle of chain)  (periplasm)
   Genes: WP_006044369.1 or WP_006045061.1

7. N-Acetyl-D-glucosamine(anhydrous)N-Acetylmuramyl-tetrapeptide amidase (periplasm)
   N-Acetyl-D-glucosamine(anhydrous)N-Acetylmuramyl-tetrapeptide + H2O -> L-alanine-D-glutamate-meso-2,6-diaminoheptanedioate-D-alanine + N-Acetyl-D-glucosamine(anhydrous)N-Acetylmuramic acid  (periplasm)
   Genes: WP_006045309.1

8. Tetrapeptide L,D-carboxypeptidase (periplasm)
   L-alanine-D-glutamate-meso-2,6-diaminoheptanedioate-D-alanine + H2O -> L-alanine-D-glutamate-meso-2,6-diaminoheptanedioate + D-Alanine  (periplasm)

9. Murein D,D-endopeptidase (murein4px4p) (periplasm)
   H2O + Two disacharide linked murein units, tetrapeptide corsslinked tetrapeptide (A2pm->D-ala) (middle of chain) -> Two linked disacharide tetrapeptide murein units (uncrosslinked, middle of chain)  (periplasm)
   Genes: WP_006045424.1

10. Murein lytic transglycosylase (murein4p4p) (periplasm)
   Two linked disacharide tetrapeptide murein units (uncrosslinked, middle of chain) -> 2 N-Acetyl-D-glucosamine(anhydrous)N-Acetylmuramyl-tetrapeptide  (periplasm)
   Genes: WP_006044369.1 or WP_006045061.1

11. Murein L,D-endopeptidase (murein3px3p) (periplasm)
   H2O + Two disacharide linked murein units, tripeptide crosslinked tripeptide (A2pm->A2pm) (middle of chain) -> Two linked disacharide tripeptide murein units (uncrosslinked, middle of chain)  (periplasm)
   Genes: WP_006044294.1 or DX009_RS06665 [WP_006044616_1] or WP_006044627.1 or WP_006044677.1 or WP_040595331.1

12. Murein lytic transglycosylase (murein3p3p) (periplasm)
   Two linked disacharide tripeptide murein units (uncrosslinked, middle of chain) -> 2 N-Acetyl-D-glucosamine(anhydrous)N-Acetylmuramyl-tripeptide  (periplasm)
   Genes: WP_006044369.1 or WP_006045061.1

13. N-Acetyl-D-glucosamine(anhydrous)N-Acetylmuramyl-tripeptide amidase (periplasm)
   N-Acetyl-D-glucosamine(anhydrous)N-Acetylmuramyl-tripeptide + H2O -> L-alanine-D-glutamate-meso-2,6-diaminoheptanedioate + N-Acetyl-D-glucosamine(anhydrous)N-Acetylmuramic acid  (periplasm)
   Genes: WP_006045309.1

14. Murein L,D-endopeptidase (murein5px3p) (periplasm)
   H2O + Two disacharide linked murein units, pentapeptide corsslinked tripeptide (A2pm->A2pm) (middle of chain) -> Two linked disacharide pentapeptide and tripeptide murein units (uncrosslinked, middle of chain)  (periplasm)
   Genes: WP_006044294.1 or DX009_RS06665 [WP_006044616_1] or WP_006044627.1 or WP_006044677.1 or WP_040595331.1

15. Murein lytic transglycosylase (murein4p3p) (periplasm)
   Two linked disacharide tetrapeptide and tripeptide murein units (uncrosslinked, middle of chain) -> N-Acetyl-D-glucosamine(anhydrous)N-Acetylmuramyl-tripeptide + N-Acetyl-D-glucosamine(anhydrous)N-Acetylmuramyl-tetrapeptide  (periplasm)
   Genes: WP_006044369.1 or WP_006045061.1